Organism: Ricinus communis
Source: CastorbeanCyc enzyme list, placed on PMN pathways by enzyme name (computationally predicted pathway/genome database)

Reaction steps:
1. 2 H+ + urea + H2O => 2 ammonium + CO2 (EC 3.5.1.5)
   enzyme: urease, encoded by 29929.T000199

Genes (1): 29929.T000199

This is the pathway urea degradation II

Identifier: PWY-5704
Pathway class: Urea Degradation
Evidence in the reference record: computational

Summary (from the reference record of this pathway):
Many organisms possess enzymes for the transformation of urea into ammonia and CO2. and urea carboxylase, respectively. urease catalyzes the ATP independent cleavage of the amide bonds of urea, forming ammonia and CO2 in a single step. Ureases have been described in plants, fungi, and bacteria, and have been extensively characterized. This enzyme is nickel dependent, and a number of accessory proteins are necessary for formation of the active enzyme [PMID 12896998, 17205208]. The enzyme is particularly important for the human pathogen Helicobacter pylori, which uses ammonia production by urease for raising the pH in its microenvironment, as well as for controlling the pH homeostasis within the cell [PMID 17464061]. In that organism, urease accounts for 10–15% of the total protein content of the cell [PMID 9155571]. The other route of urea conversion, catalyzed by urea carboxylase, has been reported for yeast, algae [PMID 5679987, 4556303, 6753831] and some bacteria [PMID 15090492]. It is described in urea degradation I.
